# Starch and sucrose metabolism - Humulus lupulus (common hop)
KEGG pathway hlp00500
Organism: Humulus lupulus (common hop) (Eukaryotes > Plants > Eudicots > Hemp family)
The steps and any description are KEGG's general ones. This genome's genes are matched to them by orthology.
Only part of this genome's gene assignments is listed here.
Class: Metabolism > Carbohydrate metabolism

[Reactions]
* ADP-glucose => Amylose. ADP-glucose + Amylose <=> ADP + Amylose (R02421, EC 2.4.1.21). Catalysed by starch synthase: 133829571.
* D-Glucose 1-phosphate => UDP-glucose. UTP + D-Glucose 1-phosphate <=> Diphosphate + UDP-glucose (R00289, EC 2.7.7.9). Catalysed by UTP--glucose-1-phosphate uridylyltransferase: 133818654.
* Starch => D-Glucose 1-phosphate. Starch + Orthophosphate <=> Amylose + D-Glucose 1-phosphate (R02111, EC 2.4.1.1). Catalysed by glycogen phosphorylase: 133791205.
* alpha,alpha'-Trehalose 6-phosphate => alpha,alpha-Trehalose. alpha,alpha'-Trehalose 6-phosphate + H2O <=> alpha,alpha-Trehalose + Orthophosphate (R02778, EC 3.1.3.12). Catalysed by trehalose 6-phosphate phosphatase: 133798015.
* Cellulose => Cellodextrin. Cellulose + H2O <=> Cellulose + Cellodextrin (R11307, EC 3.2.1.4). Catalysed by endoglucanase: 133777521, 133778591, 133782213, 133795185, 133796507.
* Cellodextrin <=> Cellobiose (R11308, EC 3.2.1.4). Catalysed by endoglucanase: 133777521, 133778591, 133782213, 133795185, 133796507.
* ADP-glucose => D-Glucose 1-phosphate. ADP-glucose + H2O <=> AMP + D-Glucose 1-phosphate (R00951, EC 3.6.1.21). Catalysed by ADP-sugar diphosphatase: 133792084.
* Starch <=> Dextrin + Maltose (R02112, EC 3.2.1.2). Catalysed by beta-amylase: 133778390.
* Maltose => D-Glucose. Maltose + H2O <=> 2 D-Glucose (R00028, EC 3.2.1.20). Catalysed by alpha-glucosidase: 133802461.
* Maltodextrin => Maltose. Maltodextrin + H2O <=> Maltose (R11262, EC 3.2.1.2). Catalysed by beta-amylase: 133778390.
* UDP-glucose => D-Glucose 1-phosphate. UDP-glucose + H2O <=> UMP + D-Glucose 1-phosphate (R00287, EC 3.6.1.9). Catalysed by ectonucleotide pyrophosphatase/phosphodiesterase family member 1/3: 133797203.
* UDP-glucose => Sucrose 6'-phosphate. UDP-glucose + D-Fructose 6-phosphate <=> UDP + Sucrose 6'-phosphate (R00766, EC 2.4.1.14). Catalysed by sucrose-phosphate synthase: 133819856, 133819864.
* Sucrose => D-Glucose + D-Fructose. Sucrose + H2O <=> D-Fructose + D-Glucose (R00801, EC 3.2.1.20). Catalysed by alpha-glucosidase: 133802461.
* D-Fructose + UDP-glucose => Sucrose. UDP-glucose + D-Fructose <=> UDP + Sucrose (R00806, EC 2.4.1.13). Catalysed by sucrose synthase: 133816724.

[Modules complete in this genome]
* Glycogen biosynthesis, glucose-1P => glycogen/starch (M00854)
